Organism: Streptoalloteichus hindustanus. Proteins placed by automatic annotation (unreviewed entries).

Member: cytochrome-c oxidase (EC 7.1.1.9). Genes: SAMN05444320_101303 (A0A1M4U4U2), SAMN05444320_102535 (A0A1M4YYD9), SAMN05444320_108274 (A0A1M5JH09)
  4 Fe(II)-[cytochrome c] + O2 + 8 H(+)(in) = 4 Fe(III)-[cytochrome c] + 2 H2O + 4 H(+)(out) [RHEA:11436]

Pathway: oxidative phosphorylation (energy metabolism) in Streptoalloteichus hindustanus.
